UDP-N-acetyl-alpha-D-glucosamine biosynthesis in Trichinella britovi

Class: Nucleotide-sugar biosynthesis. Proteins placed by automatic annotation (unreviewed entries).

Sub-pathway: N-acetyl-alpha-D-glucosamine 1-phosphate from alpha-D-glucosamine 6-phosphate (route I)
Step 1 of 2: glucosamine-phosphate N-acetyltransferase (EC 2.3.1.4). Genes: T03_6366 (A0A0V1CUS7)
  D-glucosamine 6-phosphate + acetyl-CoA = N-acetyl-D-glucosamine 6-phosphate + CoA + H(+) [RHEA:10292]
Step 2 of 2: phosphoacetylglucosamine mutase (EC 5.4.2.3). Genes: Pgm3 (T03_13804, A0A0V1D366)
  N-acetyl-alpha-D-glucosamine 1-phosphate = N-acetyl-D-glucosamine 6-phosphate [RHEA:23804]

Sub-pathway: alpha-D-glucosamine 6-phosphate from D-fructose 6-phosphate
Step 1 of 1: glutamine--fructose-6-phosphate transaminase (isomerizing) (EC 2.6.1.16). Genes: Gfpt1 (T03_16845, A0A0V1DE33)
  D-fructose 6-phosphate + L-glutamine = D-glucosamine 6-phosphate + L-glutamate [RHEA:13237]
